Organism: Acer truncatum
Source: MapMan bin assignment (PLAZA 5.0)

Genes assigned to this bin (1):
- Atru.chr6.3049

MapMan bin: Protein biosynthesis > ribosome biogenesis > rRNA biosynthesis > post-transcriptional rRNA modification > pseudouridylation > H/ACA small nucleolar ribonucleoprotein (snoRNP) rRNA pseudouridylation complex > non-core component Nhp2/Naf1
Identifier: 17.1.1.2.2.1.4
Parent bin: Protein biosynthesis > ribosome biogenesis > rRNA biosynthesis > post-transcriptional rRNA modification > pseudouridylation > H/ACA small nucleolar ribonucleoprotein (snoRNP) rRNA pseudouridylation complex
